Organism: Paramormyrops kingsleyae. Proteins placed by automatic annotation (unreviewed entries).

Sub-pathway: UDP-alpha-D-xylose from UDP-alpha-D-glucuronate
Step 1 of 1: UDP-glucuronate decarboxylase (EC 4.1.1.35). Genes: ENSPKIG00000010421.1 (A0A3B3SFH2)
  UDP-alpha-D-glucuronate + H(+) = UDP-alpha-D-xylose + CO2 [RHEA:23916]

Pathway: UDP-alpha-D-xylose biosynthesis (nucleotide-sugar biosynthesis) in Paramormyrops kingsleyae.
